# Phosphatidylinositol signaling system - Scomber japonicus (chub mackerel)
KEGG pathway sjo04070
Organism: Scomber japonicus (chub mackerel) (Eukaryotes > Animals > Fishes > other Teleostei)
Genes are placed on KEGG's reference pathway by orthology. The organism may not use every step.
Class: Environmental Information Processing > Signal transduction

Reactions:
- 1D-myo-Inositol 3-phosphate => myo-Inositol. 1D-myo-Inositol 3-phosphate + H2O <=> myo-Inositol + Orthophosphate (R01187, EC 3.1.3.25). Catalysed by myo-inositol-1(or 4)-monophosphatase: 128369322, impa1 (128369323), impa2 (128382414), 128382446.
- myo-Inositol + CDP-diacylglycerol => 1-Phosphatidyl-D-myo-inositol. CDP-diacylglycerol + myo-Inositol <=> CMP + 1-Phosphatidyl-D-myo-inositol (R01802, EC 2.7.8.11). Catalysed by CDP-diacylglycerol--inositol 3-phosphatidyltransferase: cdipt (128379368).
- 1-Phosphatidyl-D-myo-inositol => 1,2-Diacyl-sn-glycerol + Inositol 1-phosphate. 1-Phosphatidyl-D-myo-inositol + H2O <=> Inositol 1-phosphate + 1,2-Diacyl-sn-glycerol (R03332, EC 3.1.4.11). Catalysed by phosphatidylinositol phospholipase C, gamma-1: plcg1 (128357219), 128361401; phosphatidylinositol phospholipase C, delta: plcd4a (128354135), plcd4b (128367540), plcd1b (128368609), plcd3a (128378510), 128381033, plcd1a (128382687); phosphatidylinositol phospholipase C, beta: 128373389, plcb2 (128374956), 128376927, plcb1l (128377130), plcb3 (128383300); phosphatidylinositol phospholipase C, gamma-2: plcg2 (128358370); phosphatidylinositol phospholipase C, epsilon: plce1 (128380951); phosphatidylinositol phospholipase C, zeta: 128358690.
- Inositol 1-phosphate => myo-Inositol. Inositol 1-phosphate + H2O <=> myo-Inositol + Orthophosphate (R01185, EC 3.1.3.25). Catalysed by myo-inositol-1(or 4)-monophosphatase: 128369322, impa1, impa2, 128382446.
- 1,2-Diacyl-sn-glycerol => Phosphatidate. ATP + 1,2-Diacyl-sn-glycerol <=> ADP + Phosphatidate (R02240, EC 2.7.1.107). Catalysed by diacylglycerol kinase (ATP): dgki (128353474), dgkza (128354051), dgkab (128355530), dgkaa (128356797), dgkzb (128358903), 128360912, 128363236, dgkb (128366655), dgkh (128367742), dgkg (128368401), dgke (128373182), si:dkey-172j4.3 (128383564).
- Phosphatidate => CDP-diacylglycerol. CTP + Phosphatidate <=> Diphosphate + CDP-diacylglycerol (R01799, EC 2.7.7.41). Catalysed by phosphatidate cytidylyltransferase: cds2 (128364188), cds1 (128364434).
- 1-Phosphatidyl-D-myo-inositol => 1-Phosphatidyl-1D-myo-inositol 4-phosphate. ATP + 1-Phosphatidyl-D-myo-inositol <=> ADP + 1-Phosphatidyl-1D-myo-inositol 4-phosphate (R03361, EC 2.7.1.67). Catalysed by phosphatidylinositol 4-kinase A: pi4kab (128365424), 128380705; phosphatidylinositol 4-kinase type 2: pi4k2b (128374635), pi4k2a (128375440); phosphatidylinositol 4-kinase B: pi4kb (128367043), 128374498.
- 1-Phosphatidyl-1D-myo-inositol 4-phosphate => 1-Phosphatidyl-D-myo-inositol 4,5-bisphosphate. ATP + 1-Phosphatidyl-1D-myo-inositol 4-phosphate <=> ADP + 1-Phosphatidyl-D-myo-inositol 4,5-bisphosphate (R03469, EC 2.7.1.68). Catalysed by 1-phosphatidylinositol-4-phosphate 5-kinase: pip5k1ca (128361305), pip5k1bb (128364473), 128366409, 128369615, 128373972, pip5k1ba (128380717).
- 1-Phosphatidyl-D-myo-inositol 4,5-bisphosphate => D-myo-Inositol 1,4,5-trisphosphate + 1,2-Diacyl-sn-glycerol. 1-Phosphatidyl-D-myo-inositol 4,5-bisphosphate + H2O <=> D-myo-Inositol 1,4,5-trisphosphate + 1,2-Diacyl-sn-glycerol (R03435, EC 3.1.4.11). Catalysed by phosphatidylinositol phospholipase C, gamma-1: plcg1, 128361401; phosphatidylinositol phospholipase C, delta: plcd4a, plcd4b, plcd1b, plcd3a, 128381033, plcd1a; phosphatidylinositol phospholipase C, beta: 128373389, plcb2, 128376927, plcb1l, plcb3; phosphatidylinositol phospholipase C, gamma-2: plcg2; phosphatidylinositol phospholipase C, epsilon: plce1; phosphatidylinositol phospholipase C, zeta: 128358690.
- D-myo-Inositol 1,4,5-trisphosphate => 1D-myo-Inositol 1,4-bisphosphate. D-myo-Inositol 1,4,5-trisphosphate + H2O <=> 1D-myo-Inositol 1,4-bisphosphate + Orthophosphate (R03394, EC 3.1.3.56). Catalysed by inositol polyphosphate 5-phosphatase INPP5A: inpp5l (128364819), inpp5a (128373359).
- 1D-myo-Inositol 1,4-bisphosphate => myo-Inositol 4-phosphate. 1D-myo-Inositol 1,3,4-trisphosphate + H2O <=> D-myo-Inositol 3,4-bisphosphate + Orthophosphate (R03427, EC 3.1.3.57). Catalysed by inositol polyphosphate 1-phosphatase: inpp1 (128355220).
- myo-Inositol 4-phosphate => myo-Inositol. myo-Inositol 4-phosphate + H2O <=> myo-Inositol + Orthophosphate (R01186, EC 3.1.3.25). Catalysed by myo-inositol-1(or 4)-monophosphatase: 128369322, impa1, impa2, 128382446.
- D-myo-Inositol 1,4,5-trisphosphate => 1D-myo-Inositol 1,3,4,5-tetrakisphosphate. ATP + D-myo-Inositol 1,4,5-trisphosphate <=> ADP + 1D-myo-Inositol 1,3,4,5-tetrakisphosphate (R03433, EC 2.7.1.127). Catalysed by 1D-myo-inositol-triphosphate 3-kinase: itpkcb (128360326), itpkca (128371637), itpka (128375908), itpkb (128377540).
- 1D-myo-Inositol 1,3,4,5-tetrakisphosphate => 1D-myo-Inositol 1,3,4-trisphosphate. 1D-myo-Inositol 1,3,4,5-tetrakisphosphate + H2O <=> 1D-myo-Inositol 1,3,4-trisphosphate + Orthophosphate (R03430, EC 3.1.3.56). Catalysed by inositol polyphosphate 5-phosphatase INPP5A: inpp5l, inpp5a.
- 1D-myo-Inositol 1,3,4-trisphosphate => D-myo-Inositol 3,4-bisphosphate. 1D-myo-Inositol 1,4-bisphosphate + H2O <=> myo-Inositol 4-phosphate + Orthophosphate (R03393, EC 3.1.3.57). Catalysed by inositol polyphosphate 1-phosphatase: inpp1.
- 1D-myo-Inositol 1,3,4-trisphosphate => 1D-myo-Inositol 1,3,4,6-tetrakisphosphate. ATP + 1D-myo-Inositol 1,3,4-trisphosphate <=> ADP + 1D-myo-Inositol 1,3,4,6-tetrakisphosphate (R03429, EC 2.7.1.159). Catalysed by inositol-1,3,4-trisphosphate 5/6-kinase / inositol-tetrakisphosphate 1-kinase: 128359808, itpk1b (128375552).
- 1D-myo-Inositol 1,3,4,6-tetrakisphosphate => 1D-myo-Inositol 1,3,4,5,6-pentakisphosphate. ATP + 1D-myo-Inositol 1,3,4,6-tetrakisphosphate <=> ADP + 1D-myo-Inositol 1,3,4,5,6-pentakisphosphate (R03478, EC 2.7.1.140). Catalysed by inositol-polyphosphate multikinase: ipmkb (128381019).
- 1D-myo-Inositol 1,3,4,5,6-pentakisphosphate => Phytic acid. Phytic acid + ADP <=> 1D-myo-Inositol 1,3,4,5,6-pentakisphosphate + ATP (R05202, EC 2.7.1.158). Catalysed by inositol-pentakisphosphate 2-kinase: ippk (128356092).
- Phytic acid => 1-Diphosinositol pentakisphosphate. ATP + Phytic acid <=> ADP + 1-Diphosinositol pentakisphosphate (R05799, EC 2.7.4.24). Catalysed by inositol-hexakisphosphate/diphosphoinositol-pentakisphosphate 1-kinase: ppip5k1b (128359549), ppip5k1a (128363760).
- 1-Diphosinositol pentakisphosphate => 1D-myo-Inositol 1,5-bis(diphosphate) 2,3,4,6-tetrakisphosphate. ATP + 1-Diphosinositol pentakisphosphate <=> ADP + 1D-myo-Inositol 1,5-bis(diphosphate) 2,3,4,6-tetrakisphosphate (R10548, EC 2.7.4.21). Catalysed by inositol-hexakisphosphate 5-kinase: ip6k1 (128355344), 128355516, 128356028.
- Phytic acid => 5-PP-InsP5. ATP + Phytic acid <=> ADP + 5-PP-InsP5 (R09087, EC 2.7.4.21). Catalysed by inositol-hexakisphosphate 5-kinase: ip6k1, 128355516, 128356028.
- 5-PP-InsP5 => 1D-myo-Inositol 1,5-bis(diphosphate) 2,3,4,6-tetrakisphosphate. ATP + 5-PP-InsP5 <=> ADP + 1D-myo-Inositol 1,5-bis(diphosphate) 2,3,4,6-tetrakisphosphate (R08964, EC 2.7.4.24). Catalysed by inositol-hexakisphosphate/diphosphoinositol-pentakisphosphate 1-kinase: ppip5k1b, ppip5k1a.
- 1D-myo-Inositol 1,3,4-trisphosphate => D-myo-Inositol 1,3-bisphosphate. 1D-myo-Inositol 1,3,4-trisphosphate + H2O <=> D-myo-Inositol 1,3-bisphosphate + Orthophosphate (R10950, EC 3.1.3.66). Catalysed by inositol polyphosphate-4-phosphatase: 128354130, inpp4aa (128368191), inpp4b (128372551).
- D-myo-Inositol 1,3-bisphosphate => Inositol 1-phosphate. D-myo-Inositol 1,3-bisphosphate + H2O <=> Inositol 1-phosphate + Orthophosphate (R03330, EC 3.1.3.64). Catalysed by myotubularin: mtm1 (128384266).
- 1D-myo-Inositol 1,3,4,5-tetrakisphosphate => 1D-myo-Inositol 1,3,4,5,6-pentakisphosphate. ATP + 1D-myo-Inositol 1,3,4,5-tetrakisphosphate <=> ADP + 1D-myo-Inositol 1,3,4,5,6-pentakisphosphate (R10953, EC 2.7.1.151). Catalysed by inositol-polyphosphate multikinase: ipmkb.
- D-myo-Inositol 1,4,5-trisphosphate => 1D-myo-Inositol 1,4,5,6-tetrakisphosphate. ATP + D-myo-Inositol 1,4,5-trisphosphate <=> ADP + 1D-myo-Inositol 1,4,5,6-tetrakisphosphate (R05800, EC 2.7.1.151). Catalysed by inositol-polyphosphate multikinase: ipmkb.
- 1D-myo-Inositol 1,4,5,6-tetrakisphosphate => 1D-myo-Inositol 1,3,4,5,6-pentakisphosphate. ATP + 1D-myo-Inositol 1,4,5,6-tetrakisphosphate <=> ADP + 1D-myo-Inositol 1,3,4,5,6-pentakisphosphate (R05801, EC 2.7.1.151). Catalysed by inositol-polyphosphate multikinase: ipmkb.
- 1-Phosphatidyl-D-myo-inositol 4,5-bisphosphate => 1-Phosphatidyl-1D-myo-inositol 4-phosphate. 1-Phosphatidyl-D-myo-inositol 4,5-bisphosphate + H2O <=> 1-Phosphatidyl-1D-myo-inositol 4-phosphate + Orthophosphate (R04404, EC 3.1.3.36). Catalysed by inositol polyphosphate 5-phosphatase INPP5B/F: ocrl (128362641), inpp5b (128367127); inositol polyphosphate 5-phosphatase INPP5E: inpp5e (128364688); synaptojanin: synj1 (128371083).
- 1-Phosphatidyl-1D-myo-inositol 4-phosphate => 1-Phosphatidyl-1D-myo-inositol 3,4-bisphosphate. ATP + 1-Phosphatidyl-1D-myo-inositol 4-phosphate <=> ADP + 1-Phosphatidyl-1D-myo-inositol 3,4-bisphosphate (R05795, EC 2.7.1.154). Catalysed by phosphatidylinositol-4-phosphate 3-kinase: pik3c2b (128355429), pik3c2a (128358689), pik3c2g (128359374); phosphoinositide-3-kinase regulatory subunit alpha/beta/delta: 128362253, 128362334, 128368529, pik3r2 (128369279), pik3r1 (128380785).
- 1-Phosphatidyl-1D-myo-inositol 3,4-bisphosphate => 1-Phosphatidyl-1D-myo-inositol 3-phosphate. D-myo-Inositol 3,4-bisphosphate + H2O <=> 1D-myo-Inositol 3-phosphate + Orthophosphate (R04372, EC 3.1.3.66). Catalysed by inositol polyphosphate-4-phosphatase: 128354130, inpp4aa, inpp4b.
- 1-Phosphatidyl-1D-myo-inositol 3-phosphate => 1-Phosphatidyl-D-myo-inositol. 1-Phosphatidyl-1D-myo-inositol 3-phosphate + H2O <=> 1-Phosphatidyl-D-myo-inositol + Orthophosphate (R03363, EC 3.1.3.64, 3.1.3.67). Catalysed by myotubularin: mtm1; phosphatidylinositol-3,4,5-trisphosphate 3-phosphatase and dual-specificity protein phosphatase PTEN: ptena (128372599), ptenb (128381593).
- 1-Phosphatidyl-D-myo-inositol => 1-Phosphatidyl-1D-myo-inositol 3-phosphate. ATP + 1-Phosphatidyl-D-myo-inositol <=> ADP + 1-Phosphatidyl-1D-myo-inositol 3-phosphate (R03362, EC 2.7.1.137, 2.7.1.154). Catalysed by phosphatidylinositol 3-kinase: pik3c3 (128383697); phosphatidylinositol-4-phosphate 3-kinase: pik3c2b, pik3c2a, pik3c2g; phosphoinositide-3-kinase regulatory subunit alpha/beta/delta: 128362253, 128362334, 128368529, pik3r2, pik3r1.
- 1-Phosphatidyl-1D-myo-inositol 3-phosphate => 1-Phosphatidyl-1D-myo-inositol 3,5-bisphosphate. ATP + 1-Phosphatidyl-1D-myo-inositol 3-phosphate <=> ADP + 1-Phosphatidyl-1D-myo-inositol 3,5-bisphosphate (R05802, EC 2.7.1.150). Catalysed by 1-phosphatidylinositol-3-phosphate 5-kinase: pikfyve (128367958).
- 1-Phosphatidyl-1D-myo-inositol 3,5-bisphosphate => 1-Phosphatidyl-1D-myo-inositol 5-phosphate. 1-Phosphatidyl-1D-myo-inositol 3,5-bisphosphate + H2O <=> 1-Phosphatidyl-1D-myo-inositol 5-phosphate + Orthophosphate (R10928, EC 3.1.3.95). Catalysed by myotubularin: mtm1; myotubularin-related protein 1/2: mtmr2 (128371085), mtmr1a (128384271); myotubularin-related protein 3/4: mtmr3 (128365470), mtmr4 (128371934); myotubularin-related protein 6/7/8: mtmr7a (128363376), mtmr6 (128382299); myotubularin-related protein 14: mtmr14 (128356302).
- 1-Phosphatidyl-1D-myo-inositol 5-phosphate => 1-Phosphatidyl-D-myo-inositol 4,5-bisphosphate. ATP + 1-Phosphatidyl-1D-myo-inositol 5-phosphate <=> ADP + 1-Phosphatidyl-D-myo-inositol 4,5-bisphosphate (R05803, EC 2.7.1.149). Catalysed by 1-phosphatidylinositol-5-phosphate 4-kinase: 128355728, pip4k2ca (128357050), 128368658, pip4k2aa (128382630).
- 1-Phosphatidyl-D-myo-inositol 4,5-bisphosphate => Phosphatidylinositol-3,4,5-trisphosphate. ATP + 1-Phosphatidyl-D-myo-inositol 4,5-bisphosphate <=> ADP + Phosphatidylinositol-3,4,5-trisphosphate (R04545, EC 2.7.1.153). Catalysed by phosphatidylinositol-4,5-bisphosphate 3-kinase catalytic subunit alpha/beta/delta: pik3cd (128357418), pik3cb (128360701), pik3ca (128361329), 128368727, zgc:158659 (128384054); phosphoinositide-3-kinase regulatory subunit alpha/beta/delta: 128362253, 128362334, 128368529, pik3r2, pik3r1.
- Phosphatidylinositol-3,4,5-trisphosphate => 1-Phosphatidyl-D-myo-inositol 4,5-bisphosphate. Phosphatidylinositol-3,4,5-trisphosphate + H2O <=> 1-Phosphatidyl-D-myo-inositol 4,5-bisphosphate + Orthophosphate (R04513, EC 3.1.3.67). Catalysed by phosphatidylinositol-3,4,5-trisphosphate 3-phosphatase and dual-specificity protein phosphatase PTEN: ptena, ptenb.
- 1-Phosphatidyl-D-myo-inositol 4,5-bisphosphate => 1-Phosphatidyl-1D-myo-inositol 5-phosphate. 1-Phosphatidyl-D-myo-inositol 4,5-bisphosphate + H2O <=> 1-Phosphatidyl-1D-myo-inositol 5-phosphate + Orthophosphate (R08981, EC 3.1.3.78). Catalysed by phosphatidylinositol-4,5-bisphosphate 4-phosphatase: pip4p1a (128369350), pip4p2 (128373672), 128384248.
- Phosphatidylinositol-3,4,5-trisphosphate => 1-Phosphatidyl-1D-myo-inositol 3,4-bisphosphate. Phosphatidylinositol-3,4,5-trisphosphate + H2O <=> 1-Phosphatidyl-1D-myo-inositol 3,4-bisphosphate + Orthophosphate (R09827, EC 3.1.3.36, 3.1.3.86). Catalysed by inositol polyphosphate 5-phosphatase INPP5B/F: ocrl, inpp5b; phosphatidylinositol-3,4,5-trisphosphate 5-phosphatase 1: inpp5d (128361665); phosphatidylinositol-3,4,5-trisphosphate 5-phosphatase 2: inppl1a (128361016), inppl1b (128362884); inositol polyphosphate 5-phosphatase INPP5E: inpp5e; synaptojanin: synj1.
- 1-Phosphatidyl-1D-myo-inositol 3,4-bisphosphate => 1-Phosphatidyl-1D-myo-inositol 4-phosphate. 1-Phosphatidyl-1D-myo-inositol 3,4-bisphosphate + H2O <=> 1-Phosphatidyl-1D-myo-inositol 4-phosphate + Orthophosphate (R06875, EC 3.1.3.64). Catalysed by myotubularin: mtm1.
- 1-Phosphatidyl-1D-myo-inositol 4-phosphate => 1,2-Diacyl-sn-glycerol + 1D-myo-Inositol 1,4-bisphosphate. 1-Phosphatidyl-1D-myo-inositol 4-phosphate + H2O <=> 1D-myo-Inositol 1,4-bisphosphate + 1,2-Diacyl-sn-glycerol (R10952, EC 3.1.4.11). Catalysed by phosphatidylinositol phospholipase C, gamma-1: plcg1, 128361401; phosphatidylinositol phospholipase C, delta: plcd4a, plcd4b, plcd1b, plcd3a, 128381033, plcd1a; phosphatidylinositol phospholipase C, beta: 128373389, plcb2, 128376927, plcb1l, plcb3; phosphatidylinositol phospholipase C, gamma-2: plcg2; phosphatidylinositol phospholipase C, epsilon: plce1; phosphatidylinositol phospholipase C, zeta: 128358690.
- 1-Phosphatidyl-1D-myo-inositol 4-phosphate => 1-Phosphatidyl-D-myo-inositol. 1-Phosphatidyl-1D-myo-inositol 4-phosphate + H2O <=> 1-Phosphatidyl-D-myo-inositol + Orthophosphate (R11680, EC 3.1.3.-). Catalysed by phosphatidylinositol 4-phosphatase: 128366381, sacm1la (128374729); phosphatidylinositol 4-phosphatase: inpp5f (128372612).
- 1-Phosphatidyl-D-myo-inositol => 1-Phosphatidyl-1D-myo-inositol 5-phosphate. ATP + 1-Phosphatidyl-D-myo-inositol <=> ADP + 1-Phosphatidyl-1D-myo-inositol 5-phosphate (R10951, EC 2.7.1.150). Catalysed by 1-phosphatidylinositol-3-phosphate 5-kinase: pikfyve.

Other genes on the map:
- 128355293: calmodulin [K02183]
- calm3a (128360317): calmodulin [K02183]
- calml4a (128360538): calmodulin [K02183]
- calm2a (128372465): calmodulin [K02183]
- calm1a (128375186): calmodulin [K02183]
- calm1b (128376704): calmodulin [K02183]
- 128372880: protein kinase C alpha type-like [K02677; EC 2.7.11.13]
- prkcab (128378482): protein kinase C alpha type isoform X1 [K02677; EC 2.7.11.13]
- 128354948: inositol 1,4,5-trisphosphate receptor type 1-like [K04958]
- itpr1b (128355062): inositol 1,4,5-trisphosphate receptor type 1 [K04958]
- itpr2 (128358534): inositol 1,4,5-triphosphate receptor type 2 [K04959]
- itpr3 (128357748): inositol 1,4,5-triphosphate receptor type 3 [K04960]
- bpnt2 (128369141): inositol monophosphatase 3 [K15759; EC 3.1.3.7]
- 128378636: protein kinase C beta type [K19662; EC 2.7.11.13]
- 128380002: protein kinase C beta type-like [K19662; EC 2.7.11.13]
- prkcg (128365943): protein kinase C alpha type [K19663; EC 2.7.11.13]
